Threonine biosynthesis in Maioricimonas rarisocia Mal4

Genome GCF_007747795.1 (Planctomycetota); 1 of 3 orthologous groups present.

- ThrC, Threonine synthase (COG0498; EC 4.2.3.1): Mal4_RS02600 (WP_145366936.1, 415 aa), Mal4_RS19790 (WP_231746583.1, 421 aa), Mal4_RS28350 (WP_145372949.1, 362 aa)
Not found in this genome: ThrB (COG0083), SrkA (COG2334)
